Ubiquinone biosynthesis in Neomesorhizobium albiziae

Class: Cofactor biosynthesis. Proteins placed by automatic annotation (unreviewed entries).

Member: 4-hydroxybenzoate polyprenyltransferase (EC 2.5.1.39). Genes: ubiA (SAMN04488498_120100, A0A1I4DZ68)
  all-trans-octaprenyl diphosphate + 4-hydroxybenzoate = 4-hydroxy-3-(all-trans-octaprenyl)benzoate + diphosphate [RHEA:27782]
Member: 2-methoxy-6-polyprenyl-1,4-benzoquinol methylase (EC 2.1.1.201); demethylmenaquinone methyltransferase (EC 2.1.1.163). Genes: ubiE (SAMN04488498_102389, A0A1I3WP77)
  a 2-methoxy-6-(all-trans-polyprenyl)benzene-1,4-diol + S-adenosyl-L-methionine = a 5-methoxy-2-methyl-3-(all-trans-polyprenyl)benzene-1,4-diol + S-adenosyl-L-homocysteine + H(+) [RHEA:28286]
  a 2-demethylmenaquinol + S-adenosyl-L-methionine = a menaquinol + S-adenosyl-L-homocysteine + H(+) [RHEA:42640]
Member: 3-demethylubiquinol 3-O-methyltransferase (EC 2.1.1.64); 2-polyprenyl-6-hydroxyphenol methylase (EC 2.1.1.222). Genes: ubiG (SAMN04488498_10326, A0A1I3X7A6)
  a 3-demethylubiquinol + S-adenosyl-L-methionine = a ubiquinol + S-adenosyl-L-homocysteine + H(+) [RHEA:44380]
  a 3-(all-trans-polyprenyl)benzene-1,2-diol + S-adenosyl-L-methionine = a 2-methoxy-6-(all-trans-polyprenyl)phenol + S-adenosyl-L-homocysteine + H(+) [RHEA:31411]
Other members. Genes: SAMN04488498_102390 (A0A1I3WR75), ubiU (SAMN04488498_106214, A0A1I3ZNB8), ubiV (SAMN04488498_106213, A0A1I3ZNE4), SAMN04488498_11069 (A0A1I4BD81), SAMN04488498_11936 (A0A1I4DT90), SAMN04488498_1423 (A0A1I4FBU6)
